Pathway: Steroid biosynthesis - Camelina sativa (false flax)
KEGG pathway csat00100
Organism: Camelina sativa (false flax) (Eukaryotes > Plants > Eudicots > Mustard family)
Genes are placed on KEGG's reference pathway by orthology. The organism may not use every step.
Class: Metabolism > Lipid metabolism

[Phytosterol biosynthesis, squalene 2,3-epoxide => campesterol/sitosterol (module M00917, complete in this genome)]
Step 1: (S)-2,3-Epoxysqualene <=> Cycloartenol (R03200, EC 5.4.99.8). Catalysed by cycloartenol synthase: 104699484, 104747242, 104766598.
Step 2: Cycloartenol => 24-Methylidenecycloartanol. Cycloartenol + S-Adenosyl-L-methionine <=> 24-Methylidenecycloartanol + S-Adenosyl-L-homocysteine (R07481, EC 2.1.1.41). Catalysed by sterol 24-C-methyltransferase: 104705624, 104735382, 104769590.
Step 3: 24-Methylidenecycloartanol => 3beta-Hydroxy-4beta,14alpha-dimethyl-9beta,19-cyclo-5alpha-ergost-24(24(1))-en-4alpha-carboxylate. 24-Methylidenecycloartanol + 6 Ferrocytochrome b5 + 3 Oxygen + 6 H+ <=> 3beta-Hydroxy-4beta,14alpha-dimethyl-9beta,19-cyclo-5alpha-ergost-24(24(1))-en-4alpha-carboxylate + 6 Ferricytochrome b5 + 4 H2O (R12377, EC 1.14.18.10). Catalysed by plant 4,4-dimethylsterol C-4alpha-methyl-monooxygenase: 104707512, 104717801, 104718035, 104718036, 104720179, 104722765, 104722766, 104722767, 104731224, 104731225, 104733374, 104737226.
Step 4: 3beta-Hydroxy-4beta,14alpha-dimethyl-9beta,19-cyclo-5alpha-ergost-24(24(1))-en-4alpha-carboxylate => Cycloeucalenone. 3beta-Hydroxy-4beta,14alpha-dimethyl-9beta,19-cyclo-5alpha-ergost-24(24(1))-en-4alpha-carboxylate + NAD+ <=> Cycloeucalenone + NADH + CO2 + H+ (R12371, EC 1.1.1.418). Catalysed by plant 3beta-hydroxysteroid-4alpha-carboxylate 3-dehydrogenase: 104703154, 104714089, 104752257, 104758028, 104777665, 104782858, 104785013, 104793273, 109124732.
Step 5: Cycloeucalenone => Cycloeucalenol. Reaction R12399. No gene is listed for this step.
Step 6: Cycloeucalenol <=> Obtusifoliol (R03775, EC 5.5.1.9). Catalysed by cycloeucalenol cycloisomerase: 104725142, 104725553, 104761032.
Step 7: Obtusifoliol => 4alpha-Methyl-5alpha-ergosta-8,14,24(28)-trien-3beta-ol. Obtusifoliol + 3 [Reduced NADPH---hemoprotein reductase] + 3 Oxygen <=> 4alpha-Methyl-5alpha-ergosta-8,14,24(28)-trien-3beta-ol + Formate + 3 [Oxidized NADPH---hemoprotein reductase] + 4 H2O (R05731, EC 1.14.14.154). Catalysed by sterol 14alpha-demethylase: 104706593, 104736309, 104739814, 104755421, 104770430.
Step 8: 4alpha-Methyl-5alpha-ergosta-8,14,24(28)-trien-3beta-ol => 4alpha-Methylfecosterol. 4alpha-Methyl-5alpha-ergosta-8,14,24(28)-trien-3beta-ol + NADPH + H+ <=> 4alpha-Methylfecosterol + NADP+ (R07483, EC 1.3.1.70). Catalysed by Delta14-sterol reductase: 104711853, 104781147, 104791553.
Step 9: 4alpha-Methylfecosterol <=> 24-Methylenelophenol (R07484, EC 5.3.3.5). Catalysed by cholestenol Delta-isomerase: 104740701, 104756354, 104776121.
Step 10: 24-Methylenelophenol => 24-Ethylidenelophenol. S-Adenosyl-L-methionine + 24-Methylenelophenol <=> S-Adenosyl-L-homocysteine + 24-Ethylidenelophenol (R05776, EC 2.1.1.143). Catalysed by 24-methylenesterol C-methyltransferase: 104702364, 104713272, 104740730, 104751502, 104751503, 104756386, 104776150.
Step 11: 24-Ethylidenelophenol => 4alpha-Carboxy-stigmasta-7,24(24(1))-dien-3beta-ol. 24-Ethylidenelophenol + 6 Ferrocytochrome b5 + 3 Oxygen + 6 H+ <=> 4alpha-Carboxy-stigmasta-7,24(24(1))-dien-3beta-ol + 6 Ferricytochrome b5 + 4 H2O (R12379, EC 1.14.18.11). Catalysed by plant 4alpha-monomethylsterol monooxygenase: 104700565, 104739310, 104749943, 104754908, 104778598, 104786746.
Step 12: 4alpha-Carboxy-stigmasta-7,24(24(1))-dien-3beta-ol => Avenastenone. 4alpha-Carboxy-stigmasta-7,24(24(1))-dien-3beta-ol + NAD+ <=> Avenastenone + NADH + CO2 + H+ (R12376, EC 1.1.1.418). Catalysed by plant 3beta-hydroxysteroid-4alpha-carboxylate 3-dehydrogenase: 104703154, 104714089, 104752257, 104758028, 104777665, 104782858, 104785013, 104793273, 109124732.
Step 13: Avenastenone => Delta7-Avenasterol. Reaction R12401. No gene is listed for this step.
Step 14: Delta7-Avenasterol => 5-Dehydroavenasterol. Delta7-Avenasterol + 2 Ferrocytochrome b5 + Oxygen + 2 H+ <=> 5-Dehydroavenasterol + 2 Ferricytochrome b5 + 2 H2O (R07486, EC 1.14.19.20). Catalysed by Delta7-sterol 5-desaturase: 104744338, 104744339, 104744340, 104763875, 104763876, 104763877, 104776707.
Step 15: 5-Dehydroavenasterol <=> Isofucosterol (R07487, EC 1.3.1.21). Catalysed by 7-dehydrocholesterol reductase: 104742576, 104758352, 104777974.
Step 16: Isofucosterol => beta-Sitosterol. Isofucosterol + NADPH + H+ <=> beta-Sitosterol + NADP+ (R07488, EC 1.3.1.-). Catalysed by Delta24-sterol reductase: 104705718, 104746381, 104765853.
Step 17: From the product of step 9: 24-Methylenelophenol => 3beta-Hydroxyergosta-7,24(24(1))-dien-4alpha-carboxylate. 24-Methylenelophenol + 6 Ferrocytochrome b5 + 3 Oxygen + 6 H+ <=> 3beta-Hydroxyergosta-7,24(24(1))-dien-4alpha-carboxylate + 6 Ferricytochrome b5 + 4 H2O (R12378, EC 1.14.18.11). Catalysed by plant 4alpha-monomethylsterol monooxygenase: 104700565, 104739310, 104749943, 104754908, 104778598, 104786746.
Step 18: 3beta-Hydroxyergosta-7,24(24(1))-dien-4alpha-carboxylate => Episterone. 3beta-Hydroxyergosta-7,24(24(1))-dien-4alpha-carboxylate + NAD+ <=> Episterone + NADH + CO2 + H+ (R12375, EC 1.1.1.418). Catalysed by plant 3beta-hydroxysteroid-4alpha-carboxylate 3-dehydrogenase: 104703154, 104714089, 104752257, 104758028, 104777665, 104782858, 104785013, 104793273, 109124732.
Step 19: Episterone => Episterol. Reaction R12400. No gene is listed for this step.
Step 20: Episterol => 5-Dehydroepisterol. Episterol + 2 Ferrocytochrome b5 + Oxygen + 2 H+ <=> 5-Dehydroepisterol + 2 Ferricytochrome b5 + 2 H2O (R07491, EC 1.14.19.20). Catalysed by Delta7-sterol 5-desaturase: 104744338, 104744339, 104744340, 104763875, 104763876, 104763877, 104776707.
Step 21: 5-Dehydroepisterol <=> 24-Methylenecholesterol (R07492, EC 1.3.1.21). Catalysed by 7-dehydrocholesterol reductase: 104742576, 104758352, 104777974.
Step 22: 24-Methylenecholesterol => Campesterol. 24-Methylenecholesterol + NADPH + H+ <=> Campesterol + NADP+ (R07493, EC 1.3.1.-). Catalysed by Delta24-sterol reductase: 104705718, 104746381, 104765853.

[Cholesterol biosynthesis, FPP => cholesterol (module M00101, partly present)]
Step 1: trans,trans-Farnesyl diphosphate => Presqualene diphosphate. 2 trans,trans-Farnesyl diphosphate <=> Diphosphate + Presqualene diphosphate (R00702, EC 2.5.1.21). Catalysed by farnesyl-diphosphate farnesyltransferase: 104716666, 104716668, 104721325, 104729749, 104729750, 109124813.
Step 2: Presqualene diphosphate => Squalene. Presqualene diphosphate + NADPH + H+ <=> Diphosphate + Squalene + NADP+ (R02872, EC 2.5.1.21). Catalysed by farnesyl-diphosphate farnesyltransferase: 104716666, 104716668, 104721325, 104729749, 104729750, 109124813.
Step 3: Squalene => (S)-2,3-Epoxysqualene. Squalene + Oxygen + [Reduced NADPH---hemoprotein reductase] <=> (S)-2,3-Epoxysqualene + [Oxidized NADPH---hemoprotein reductase] + H2O (R02874, EC 1.14.14.17). Catalysed by squalene monooxygenase: 104702819, 104706714, 104706715, 104706717, 104706718, 104716345, 104720986, 104729388, 104736426, 104736427, 104736428, 104750186, 104751922, 104770792, 104770795, 104772519, 104787229.
Step 4: (S)-2,3-Epoxysqualene => Lanosterol. Reaction R03199. No gene is listed for this step.
Step 5: Lanosterol => 4,4-Dimethyl-5alpha-cholesta-8,14,24-trien-3beta-ol. Lanosterol + 3 [Reduced NADPH---hemoprotein reductase] + 3 Oxygen <=> 4,4-Dimethyl-5alpha-cholesta-8,14,24-trien-3beta-ol + Formate + 3 [Oxidized NADPH---hemoprotein reductase] + 4 H2O (R05640, EC 1.14.14.154). Catalysed by sterol 14alpha-demethylase: 104706593, 104736309, 104739814, 104755421, 104770430.
Step 6: 4,4-Dimethyl-5alpha-cholesta-8,14,24-trien-3beta-ol => 14-Demethyllanosterol. 14-Demethyllanosterol + NADP+ <=> 4,4-Dimethyl-5alpha-cholesta-8,14,24-trien-3beta-ol + NADPH + H+ (R05639, EC 1.3.1.70). Catalysed by Delta14-sterol reductase: 104711853, 104781147, 104791553.
Step 7: 14-Demethyllanosterol => 4alpha-Methylzymosterol-4-carboxylate. Reaction R07509. No gene is listed for this step.
Step 8: 4alpha-Methylzymosterol-4-carboxylate => 3-Keto-4-methylzymosterol. Reaction R07494. No gene is listed for this step.
Step 9: 3-Keto-4-methylzymosterol => 4alpha-Methylzymosterol. Reaction R07495. No gene is listed for this step.
Step 10: 4alpha-Methylzymosterol => 4alpha-Carboxy-5alpha-cholesta-8,24-dien-3beta-ol. Reaction R12403. No gene is listed for this step.
Step 11: 4alpha-Carboxy-5alpha-cholesta-8,24-dien-3beta-ol => Zymosterone. Reaction R12404. No gene is listed for this step.
Step 12: Zymosterone => Zymosterol. Reaction R12405. No gene is listed for this step.
Step 13: Zymosterol <=> 5alpha-Cholest-8-en-3beta-ol. Zymosterol + NADPH + H+ <=> 5alpha-Cholest-8-en-3beta-ol + NADP+ (R07498, EC 1.3.1.72). Catalysed by Delta24-sterol reductase: 104705718, 104746381, 104765853.
Step 14: 5alpha-Cholest-8-en-3beta-ol => Lathosterol. Lathosterol <=> 5alpha-Cholest-8-en-3beta-ol (R03353, EC 5.3.3.5). Catalysed by cholestenol Delta-isomerase: 104740701, 104756354, 104776121.
Step 15: Lathosterol => 7-Dehydrocholesterol. Lathosterol + 2 Ferrocytochrome b5 + Oxygen + 2 H+ <=> 7-Dehydrocholesterol + 2 Ferricytochrome b5 + 2 H2O (R07215, EC 1.14.19.20). Catalysed by Delta7-sterol 5-desaturase: 104744338, 104744339, 104744340, 104763875, 104763876, 104763877, 104776707.
Step 16: 7-Dehydrocholesterol => Cholesterol. Cholesterol + NAD+ <=> 7-Dehydrocholesterol + NADH + H+ (R01451, EC 1.3.1.21). Catalysed by 7-dehydrocholesterol reductase: 104742576, 104758352, 104777974. Alternatively: Cholesterol + NADP+ <=> 7-Dehydrocholesterol + NADPH + H+ (R01456, EC 1.3.1.21). Catalysed by 7-dehydrocholesterol reductase: 104742576, 104758352, 104777974.

[Further reactions]
- Zymosterol => Fecosterol. S-Adenosyl-L-methionine + Zymosterol <=> S-Adenosyl-L-homocysteine + Fecosterol (R04427, EC 2.1.1.41). Catalysed by sterol 24-C-methyltransferase: 104705624, 104735382, 104769590.
- beta-Sitosterol => Stigmasterol. beta-Sitosterol + NADPH + H+ + Oxygen <=> Stigmasterol + NADP+ + 2 H2O (R07489, EC 1.14.19.41). Catalysed by sterol 22-desaturase: 104699232, 104699233, 104700630, 104750004, 104750006, 104753438, 104781842, 104781843, 104786110, 104786111, 104786814, 104789238, 104789239, 104789240, 104792202, 104792203.
- Episterol => 5,7,24(28)-Ergostatrienol. Episterol + 2 Ferrocytochrome b5 + Oxygen + 2 H+ <=> 5,7,24(28)-Ergostatrienol + 2 Ferricytochrome b5 + 2 H2O (R07505). Catalysed by Delta7-sterol 5-desaturase: 104744338, 104744339, 104744340, 104763875, 104763876, 104763877, 104776707.
- 24-Methylenecholesterol => 24-epi-Campesterol. 24-Methylenecholesterol + NADPH + H+ <=> 24-epi-Campesterol + NADP+ (R11096, EC 1.3.1.-). Catalysed by Delta24-sterol reductase: 104705718, 104746381, 104765853.
- 24-epi-Campesterol => Brassicasterol. 24-epi-Campesterol + NADPH + H+ + Oxygen <=> Brassicasterol + NADP+ + 2 H2O (R11097, EC 1.14.19.41). Catalysed by sterol 22-desaturase: 104699232, 104699233, 104700630, 104750004, 104750006, 104753438, 104781842, 104781843, 104786110, 104786111, 104786814, 104789238, 104789239, 104789240, 104792202, 104792203.
- Lanosterol <=> 24,25-Dihydrolanosterol. Lanosterol + NADPH + H+ <=> 24,25-Dihydrolanosterol + NADP+ (R03689, EC 1.3.1.72). Catalysed by Delta24-sterol reductase: 104705718, 104746381, 104765853.
- Lanosterol => 4,4-Dimethyl-5alpha-cholesta-8,14,24-trien-3beta-ol. Lanosterol + 6 Reduced ferredoxin + 6 H+ + 3 Oxygen <=> 4,4-Dimethyl-5alpha-cholesta-8,14,24-trien-3beta-ol + Formate + 6 Oxidized ferredoxin + 4 H2O (R12323, EC 1.14.15.36). Catalysed by sterol 14alpha-demethylase: 104706593, 104736309, 104739814, 104755421, 104770430.
- 14-Demethyllanosterol <=> 4,4-Dimethyl-5alpha-cholesta-8-en-3beta-ol. 14-Demethyllanosterol + NADPH + H+ <=> 4,4-Dimethyl-5alpha-cholesta-8-en-3beta-ol + NADP+ (R07499, EC 1.3.1.72). Catalysed by Delta24-sterol reductase: 104705718, 104746381, 104765853.
- Zymosterol <=> 5alpha-Cholesta-7,24-dien-3beta-ol (R04804, EC 5.3.3.5). Catalysed by cholestenol Delta-isomerase: 104740701, 104756354, 104776121.
- 7-Dehydrodesmosterol <=> 7-Dehydrocholesterol. 7-Dehydrodesmosterol + NADPH + H+ <=> 7-Dehydrocholesterol + NADP+ (R07507, EC 1.3.1.72). Catalysed by Delta24-sterol reductase: 104705718, 104746381, 104765853.
- Lathosterol <=> 5alpha-Cholesta-7,24-dien-3beta-ol. Lathosterol + NADP+ <=> 5alpha-Cholesta-7,24-dien-3beta-ol + NADPH + H+ (R05703, EC 1.3.1.72). Catalysed by Delta24-sterol reductase: 104705718, 104746381, 104765853.
- Cholesterol <=> Desmosterol. Cholesterol + NADP+ <=> Desmosterol + H+ + NADPH (R01457, EC 1.3.1.72). Catalysed by Delta24-sterol reductase: 104705718, 104746381, 104765853.
- Cholesterol ester => Cholesterol. Cholesterol ester + H2O <=> Cholesterol + Fatty acid (R01462, EC 3.1.1.13). Catalysed by lysosomal acid lipase/cholesteryl ester hydrolase: 104748710, 104766703, 104793377; TAG lipase / steryl ester hydrolase / phospholipase A2 / LPA acyltransferase: 104708721, 104712383, 104734421, 104768592, 104781618, 104792005.

[Compounds on the reference map, across all species]
Cholesterol; trans,trans-Farnesyl diphosphate; Squalene; (S)-2,3-Epoxysqualene; 7-Dehydrocholesterol; Lathosterol; Calcidiol; Calcitriol; Ergosterol; Lanosterol; beta-Sitosterol; Campesterol; Desmosterol; Cycloartenol; Obtusifoliol; Cycloeucalenol; Cholesterol ester; Presqualene diphosphate; 5alpha-Cholest-8-en-3beta-ol; Fecosterol; 4alpha-Methylzymosterol; 7-Dehydrodesmosterol; 14-Demethyllanosterol; 24,25-Dihydrolanosterol; Zymosterol; 5alpha-Cholesta-7,24-dien-3beta-ol; Ergosta-5,7,22,24(28)-tetraen-3beta-ol; Vitamin D2; Stigmasterol; Vitamin D3; Secalciferol; Brassicasterol; Isofucosterol; 24-Methylidenecycloartanol; 4,4-Dimethyl-5alpha-cholesta-8,14,24-trien-3beta-ol; 4alpha-Methyl-5alpha-ergosta-8,14,24(28)-trien-3beta-ol; 24-Methylenelophenol; 24-Ethylidenelophenol; 4alpha-Methylfecosterol; Episterol; 5-Dehydroepisterol; 24-Methylenecholesterol; Delta7-Avenasterol; 5-Dehydroavenasterol; 4alpha-Methylzymosterol-4-carboxylate; 3-Keto-4-methylzymosterol; 4,4-Dimethyl-5alpha-cholesta-8-en-3beta-ol; Calcitetrol; 24-epi-Campesterol; 4alpha-Carboxy-5alpha-cholesta-8,24-dien-3beta-ol; 3beta-Hydroxy-4beta,14alpha-dimethyl-9beta,19-cyclo-5alpha-ergost-24(24(1))-en-4alpha-carboxylate; 3beta-Hydroxyergosta-7,24(24(1))-dien-4alpha-carboxylate; 4alpha-Carboxy-stigmasta-7,24(24(1))-dien-3beta-ol; Cycloeucalenone; Episterone; Avenastenone; Zymosterone

[Modules complete in this genome]
- Phytosterol biosynthesis, squalene 2,3-epoxide => campesterol/sitosterol (M00917)

[Related pathways]
- Terpenoid backbone biosynthesis; Brassinosteroid biosynthesis
